# Protein homeostasis > ubiquitin-proteasome system > membrane-associated protein degradation > ER-associated protein degradation (ERAD) > delivery to proteasome > ubiquitin shuttling factor (RAD23)

Organism: Asparagus officinalis
Source: MapMan bin assignment (PLAZA 5.0)

Genes assigned to this bin (5):
- evm.TU.AsparagusV1_05.2574.V1.1
- evm.TU.AsparagusV1_05.3432.V1.1
- evm.TU.AsparagusV1_06.494.V1.1
- evm.TU.AsparagusV1_07.3580.V1.1
- evm.TU.AsparagusV1_Unassigned.916.V1.1

Identifier: 19.2.4.2.4.1
Parent bin: Protein homeostasis > ubiquitin-proteasome system > membrane-associated protein degradation > ER-associated protein degradation (ERAD) > delivery to proteasome
